Fatty acid degradation - Sanguibacter biliveldensis
KEGG pathway sbil00071
Organism: Sanguibacter biliveldensis (Prokaryotes > Bacteria > Actinomycetota > Sanguibacter)
Derived from the reference map by orthology, which does not show that the pathway is active here.
Only part of this genome's gene assignments is listed here.
Class: Metabolism > Lipid metabolism

beta-Oxidation (module M00087, partly present)
Step 1: Palmitoyl-CoA => trans-Hexadec-2-enoyl-CoA. Palmitoyl-CoA + FAD <=> trans-Hexadec-2-enoyl-CoA + FADH2 (R01279, EC 1.3.3.6). Catalysed by acyl-CoA oxidase: SANBI_003393.
Step 2: trans-Hexadec-2-enoyl-CoA <=> (S)-3-Hydroxyhexadecanoyl-CoA. Reaction R04738.
Step 3: (S)-3-Hydroxyhexadecanoyl-CoA <=> 3-Oxopalmitoyl-CoA. Reaction R04737.
Step 4: 3-Oxopalmitoyl-CoA <=> Tetradecanoyl-CoA + Acetyl-CoA. Tetradecanoyl-CoA + Acetyl-CoA <=> CoA + 3-Oxopalmitoyl-CoA (R03991, EC 2.3.1.16). Catalysed by acetyl-CoA acyltransferase: SANBI_001568.
Step 5: Tetradecanoyl-CoA => trans-Tetradec-2-enoyl-CoA. Tetradecanoyl-CoA + FAD <=> trans-Tetradec-2-enoyl-CoA + FADH2 (R03990, EC 1.3.3.6). Catalysed by acyl-CoA oxidase: SANBI_003393.
Step 6: trans-Tetradec-2-enoyl-CoA <=> (S)-3-Hydroxytetradecanoyl-CoA. Reaction R04740.
Step 7: (S)-3-Hydroxytetradecanoyl-CoA <=> 3-Oxotetradecanoyl-CoA. Reaction R04739.
Step 8: 3-Oxotetradecanoyl-CoA <=> Lauroyl-CoA + Acetyl-CoA. Lauroyl-CoA + Acetyl-CoA <=> CoA + 3-Oxotetradecanoyl-CoA (R03858, EC 2.3.1.16). Catalysed by acetyl-CoA acyltransferase: SANBI_001568.
Step 9: Lauroyl-CoA => 2-trans-Dodecenoyl-CoA. Lauroyl-CoA + FAD <=> 2-trans-Dodecenoyl-CoA + FADH2 (R03857, EC 1.3.3.6). Catalysed by acyl-CoA oxidase: SANBI_003393.
Step 10: 2-trans-Dodecenoyl-CoA <=> (S)-3-Hydroxydodecanoyl-CoA. Reaction R04170.
Step 11: (S)-3-Hydroxydodecanoyl-CoA <=> 3-Oxododecanoyl-CoA. Reaction R04741.
Step 12: 3-Oxododecanoyl-CoA <=> Decanoyl-CoA + Acetyl-CoA. Decanoyl-CoA + Acetyl-CoA <=> CoA + 3-Oxododecanoyl-CoA (R04742, EC 2.3.1.16). Catalysed by acetyl-CoA acyltransferase: SANBI_001568.
Step 13: Decanoyl-CoA => trans-Dec-2-enoyl-CoA. Decanoyl-CoA + FAD <=> trans-Dec-2-enoyl-CoA + FADH2 (R04754, EC 1.3.3.6). Catalysed by acyl-CoA oxidase: SANBI_003393.
Step 14: trans-Dec-2-enoyl-CoA <=> (S)-Hydroxydecanoyl-CoA. Reaction R04744.
Step 15: (S)-Hydroxydecanoyl-CoA <=> 3-Oxodecanoyl-CoA. Reaction R04743.
Step 16: 3-Oxodecanoyl-CoA <=> Octanoyl-CoA + Acetyl-CoA. Octanoyl-CoA + Acetyl-CoA <=> CoA + 3-Oxodecanoyl-CoA (R03778, EC 2.3.1.16). Catalysed by acetyl-CoA acyltransferase: SANBI_001568.
Step 17: Octanoyl-CoA => trans-Oct-2-enoyl-CoA. Octanoyl-CoA + FAD <=> trans-Oct-2-enoyl-CoA + FADH2 (R03777, EC 1.3.3.6). Catalysed by acyl-CoA oxidase: SANBI_003393.
Step 18: trans-Oct-2-enoyl-CoA <=> (S)-3-Hydroxyoctanoyl-CoA. Reaction R04746.
Step 19: (S)-3-Hydroxyoctanoyl-CoA <=> 3-Oxooctanoyl-CoA. Reaction R04745.
Step 20: 3-Oxooctanoyl-CoA <=> Hexanoyl-CoA + Acetyl-CoA. Hexanoyl-CoA + Acetyl-CoA <=> CoA + 3-Oxooctanoyl-CoA (R04747, EC 2.3.1.16). Catalysed by acetyl-CoA acyltransferase: SANBI_001568.
Step 21: Hexanoyl-CoA => trans-Hex-2-enoyl-CoA. Hexanoyl-CoA + FAD <=> trans-Hex-2-enoyl-CoA + FADH2 (R04751, EC 1.3.3.6). Catalysed by acyl-CoA oxidase: SANBI_003393.
Step 22: trans-Hex-2-enoyl-CoA <=> (S)-Hydroxyhexanoyl-CoA. Reaction R04749.
Step 23: (S)-Hydroxyhexanoyl-CoA <=> 3-Oxohexanoyl-CoA. Reaction R04748.
Step 24: 3-Oxohexanoyl-CoA <=> Butanoyl-CoA + Acetyl-CoA. Acetyl-CoA + Butanoyl-CoA <=> CoA + 3-Oxohexanoyl-CoA (R01177, EC 2.3.1.16, 2.3.1.9). Catalysed by acetyl-CoA C-acetyltransferase: SANBI_003401; acetyl-CoA acyltransferase: SANBI_001568.
Step 25: Butanoyl-CoA => Crotonoyl-CoA. Butanoyl-CoA + FAD <=> FADH2 + Crotonoyl-CoA (R01175, EC 1.3.3.6). Catalysed by acyl-CoA oxidase: SANBI_003393.
Step 26: Crotonoyl-CoA <=> (S)-3-Hydroxybutanoyl-CoA. Reaction R03026.
Step 27: (S)-3-Hydroxybutanoyl-CoA <=> Acetoacetyl-CoA. Reaction R01975.
Step 28: Acetoacetyl-CoA <=> Acetyl-CoA. 2 Acetyl-CoA <=> CoA + Acetoacetyl-CoA (R00238, EC 2.3.1.16, 2.3.1.9). Catalysed by acetyl-CoA C-acetyltransferase: SANBI_003401; acetyl-CoA acyltransferase: SANBI_001568.

Further reactions
  Hexadecanoic acid <=> Palmitoyl-CoA. ATP + Hexadecanoic acid + CoA <=> AMP + Palmitoyl-CoA + Diphosphate (R01280, EC 6.2.1.3). Catalysed by long-chain-fatty-acid---CoA ligase: SANBI_001503, SANBI_001740, SANBI_002390.
  Primary alcohol <=> Aldehyde. Primary alcohol + NAD+ <=> Aldehyde + NADH + H+ (R00623, EC 1.1.1.1). Catalysed by acetaldehyde dehydrogenase / alcohol dehydrogenase: adhE (SANBI_000952); alcohol dehydrogenase, propanol-preferring: SANBI_000042, SANBI_002212.
  Oxidized rubredoxin => Reduced rubredoxin. 2 Reduced rubredoxin + NAD+ + H+ <=> 2 Oxidized rubredoxin + NADH (R02000, EC 1.18.1.3). Catalysed by 3-phenylpropionate/trans-cinnamate dioxygenase ferredoxin reductase component: SANBI_002781.

Modules complete in this genome
  beta-Oxidation, acyl-CoA synthesis (M00086)
